Dimethylallyl diphosphate biosynthesis in Photorhabdus namnaonensis

Class: Isoprenoid biosynthesis. Proteins placed by automatic annotation (unreviewed entries).

Sub-pathway: dimethylallyl diphosphate from (2E)-4-hydroxy-3-methylbutenyl diphosphate
Step 1 of 1: 4-hydroxy-3-methylbut-2-enyl diphosphate reductase (EC 1.17.7.4). Genes: ispH (Phpb_04252, A0A1B8YC73)
  isopentenyl diphosphate + 2 oxidized [2Fe-2S]-[ferredoxin] + H2O = (2E)-4-hydroxy-3-methylbut-2-enyl diphosphate + 2 reduced [2Fe-2S]-[ferredoxin] + 2 H(+) [RHEA:24488]
  dimethylallyl diphosphate + 2 oxidized [2Fe-2S]-[ferredoxin] + H2O = (2E)-4-hydroxy-3-methylbut-2-enyl diphosphate + 2 reduced [2Fe-2S]-[ferredoxin] + 2 H(+) [RHEA:24825]

Sub-pathway: dimethylallyl diphosphate from isopentenyl diphosphate
Step 1 of 1: isopentenyl-diphosphate Delta-isomerase (EC 5.3.3.2). Genes: idi (Phpb_02265, A0A1B8YHK9)
  isopentenyl diphosphate = dimethylallyl diphosphate [RHEA:23284]
